Organism: Physcomitrium patens
Source: MapMan bin assignment (MapMan 3, cosmoss V1.6)

Galactinol synthases (4):
Pp1s4_405V6.1, Pp1s129_133V6.1, Pp1s229_15V6.2, Pp1s229_15V6.1

Synthases (3):
Pp1s2626_1V6.1, Pp1s8_24V6.1, Pp1s10_132V6.1

MapMan bin: minor CHO metabolism > raffinose family
Identifier: 3.1
Parent bin: minor CHO metabolism
Child terms with annotated genes: minor CHO metabolism > raffinose family > galactinol synthases (4); minor CHO metabolism > raffinose family > raffinose synthases (3)
